L-serine biosynthesis in Corallococcus carmarthensis

Class: Amino-acid biosynthesis. Proteins placed by automatic annotation (unreviewed entries).

Sub-pathway: L-serine from 3-phospho-D-glycerate
Step 1 of 3: phosphoglycerate dehydrogenase (EC 1.1.1.95); 2-oxoglutarate reductase (EC 1.1.1.399). Genes: D7X32_28140 (A0A3A8JSW1)
  (2R)-3-phosphoglycerate + NAD(+) = 3-phosphooxypyruvate + NADH + H(+) [RHEA:12641]
  (R)-2-hydroxyglutarate + NAD(+) = 2-oxoglutarate + NADH + H(+) [RHEA:49612]
Step 2 of 3: phosphoserine transaminase (EC 2.6.1.52). Genes: serC (D7X32_02065, A0A3A8KT32)
  O-phospho-L-serine + 2-oxoglutarate = 3-phosphooxypyruvate + L-glutamate [RHEA:14329]
  4-(phosphooxy)-L-threonine + 2-oxoglutarate = (R)-3-hydroxy-2-oxo-4-phosphooxybutanoate + L-glutamate [RHEA:16573]
Step 3 of 3: phosphoserine phosphatase (EC 3.1.3.3). Genes: serB (D7X32_44100, A0A3A8JB28)
  O-phospho-D-serine + H2O = D-serine + phosphate [RHEA:24873]
  O-phospho-L-serine + H2O = L-serine + phosphate [RHEA:21208]
